Organism: Yoonia vestfoldensis. Proteins placed by automatic annotation (unreviewed entries).

Sub-pathway: (S)-malate from isocitrate
Step 2 of 2: malate synthase (EC 2.3.3.9). Genes: glcB (LOKVESSMR4R_01024, A0A1Y0E9W7)
  glyoxylate + acetyl-CoA + H2O = (S)-malate + CoA + H(+) [RHEA:18181]

Pathway: glyoxylate cycle (carbohydrate metabolism) in Yoonia vestfoldensis.
